Glycolysis in Telmatocola sphagniphila

Class: Carbohydrate degradation. Proteins placed by automatic annotation (unreviewed entries).

Sub-pathway: D-glyceraldehyde 3-phosphate and glycerone phosphate from D-glucose
Step 2 of 4: glucose-6-phosphate isomerase (EC 5.3.1.9). Genes: pgi (KIH39_13455, A0A8E6B195), pgi (KIH39_02510, A0A8E6B803)
  alpha-D-glucose 6-phosphate = beta-D-fructose 6-phosphate [RHEA:11816]
Step 3 of 4: diphosphate--fructose-6-phosphate 1-phosphotransferase (EC 2.7.1.90). Genes: pfp (KIH39_26250, A0A8E6EYE5)
  beta-D-fructose 6-phosphate + diphosphate = beta-D-fructose 1,6-bisphosphate + phosphate + H(+) [RHEA:13613]
Step 4 of 4: fructose-bisphosphate aldolase (EC 4.1.2.13). Genes: fba (KIH39_07020, A0A8E6B9A2), KIH39_09235 (A0A8E6BAC3)
  beta-D-fructose 1,6-bisphosphate = D-glyceraldehyde 3-phosphate + dihydroxyacetone phosphate [RHEA:14729]

Sub-pathway: D-glyceraldehyde 3-phosphate from glycerone phosphate
Step 1 of 1: triose-phosphate isomerase (EC 5.3.1.1). Genes: tpiA (KIH39_11120, A0A8E6BAL9)
  D-glyceraldehyde 3-phosphate = dihydroxyacetone phosphate [RHEA:18585]

Sub-pathway: pyruvate from D-glyceraldehyde 3-phosphate
Step 2 of 5: phosphoglycerate kinase (EC 2.7.2.3). Genes: pgk (KIH39_00680, A0A8E6ETI1)
  (2R)-3-phosphoglycerate + ATP = (2R)-3-phospho-glyceroyl phosphate + ADP [RHEA:14801]
Step 4 of 5: phosphopyruvate hydratase (EC 4.2.1.11). Genes: eno (KIH39_24825, A0A8E6EY54)
  (2R)-2-phosphoglycerate = phosphoenolpyruvate + H2O [RHEA:10164]
Step 5 of 5: pyruvate kinase (EC 2.7.1.40). Genes: pyk (KIH39_02920, A0A8E6EYP6)
  pyruvate + ATP = phosphoenolpyruvate + ADP + H(+) [RHEA:18157]

Not placed at a step:
Other members. Genes: KIH39_19510 (A0A8E6B2P4), KIH39_14050 (A0A8E6B3Q8)
